Organism: Eragrostis curvula
Source: MapMan bin assignment (PLAZA 5.0)

Genes assigned to this bin (1):
- EJB05_36824

MapMan bin: Cell wall organisation > hemicellulose > arabinogalactan > biosynthesis > beta-1,3-arabinofuranosyltransferase (RAY)
Identifier: 21.2.5.1.4
Parent bin: Cell wall organisation > hemicellulose > arabinogalactan > biosynthesis
